Organism: Vigna radiata

Inferred computationally, by protein orthology, from the curated rice pathway; names of forms and residue numbers follow that pathway's proteins.

Steps, following the curated links (steps without a link are placed after those that make their inputs):

Reaction 1: Fungal recognition by LYP6 step 3: activation of Rac1
Reaction: GTP [cytosol] + Rac1GTPase:GDP [plasma membrane] => GDP [cytosol] + Rac1GTPase:GTP [plasma membrane]
Catalyst: chitin:LYP6:phospho-CERK1:RacGEF1 [plasma membrane], guanyl-nucleotide exchange factor activity
Where:
  Rac1GTPase:GDP = complex of RAC1 (LOC106771278), GDP
  Rac1GTPase:GTP = complex of RAC1 (LOC106771278)
  chitin:LYP6:phospho-CERK1:RacGEF1 = complex of chitin:LYP6, Homologues of phosphorylated-CERK1, Ghost homologue of RacGEF1
  chitin:LYP6 = complex of Ghost homologue of LYP6, chitin (from fungal pathogen)
  chitin (from fungal pathogen) = complex of GlcNAc
  GlcNAc = aldehydo-N-acetyl-D-glucosamine
  Homologues of phosphorylated-CERK1 = any of phospho-phosphorylated-CERK1 (LOC106764358), phospho-phosphorylated-CERK1 (LOC106768898), phospho-phosphorylated-CERK1 (LOC106774891)
  phospho-phosphorylated-CERK1 (LOC106764358): with phosphorylated residue
  phospho-phosphorylated-CERK1 (LOC106768898): with phosphorylated residue
  phospho-phosphorylated-CERK1 (LOC106774891): with phosphorylated residue
Leads to: step 7

Reaction 2: Fungal recognition by LYP4 step 3: activation of Rac1
Reaction: GTP [cytosol] + Rac1GTPase:GDP [plasma membrane] => GDP [cytosol] + Rac1GTPase:GTP [plasma membrane]
Catalyst: chitin:LYP4:phospho-CERK1:RacGEF1 [plasma membrane], guanyl-nucleotide exchange factor activity
Where:
  chitin:LYP4:phospho-CERK1:RacGEF1 = complex of chitin:LYP4, Homologues of phosphorylated-CERK1, Ghost homologue of RacGEF1
  chitin:LYP4 = complex of Ghost homologue of LYP4, chitin (from fungal pathogen)
Leads to: step 7

Reaction 3: Fungal recognition Step 3: activation of Rac1 by Chitin: CEBiP:-phospho-CERK1:RacGEF1
Reaction: GTP [cytosol] + 2 Rac1GTPase:GDP [plasma membrane] => GDP [cytosol] + Rac1GTPase:GTP [plasma membrane]
Catalyst: Chitin:CEBiP:PhosCERK1:RacGEF1 [plasma membrane], guanyl-nucleotide exchange factor activity
Where:
  Chitin:CEBiP:PhosCERK1:RacGEF1 = complex of Ghost homologue of RacGEF1, Homologues of phosphorylated-CERK1, 2xCEBiP:Chitin
  2xCEBiP:Chitin = complex of 2 Ghost homologue of CEBiP, chitin (from fungal pathogen)
Leads to: step 7

Reaction 4: Bacterial pathogen recognition by LYP4 step 3: activation of Rac1
Reaction: GTP [cytosol] + Rac1GTPase:GDP [plasma membrane] => GDP [cytosol] + Rac1GTPase:GTP [plasma membrane]
Catalyst: peptidoglycan:LYP4:Phospho-CERK1:RacGEF1: [plasma membrane], guanyl-nucleotide exchange factor activity
Where:
  peptidoglycan:LYP4:Phospho-CERK1:RacGEF1: = complex of peptidoglycan:LYP4, Homologues of phosphorylated-CERK1, Ghost homologue of RacGEF1
  peptidoglycan:LYP4 = complex of Ghost homologue of LYP4, Peptidoglycan (from bacterial pathogen)
  Peptidoglycan (from bacterial pathogen) = complex of peptidoglycan
  peptidoglycan (as a complex) = complex of peptidoglycan
Leads to: step 7

Reaction 5: dephosphorylation of Rac1:GTP
Reaction: GDP [cytosol] + Rac1GTPase:GTP [plasma membrane] => GTP [cytosol] + Rac1GTPase:GDP [plasma membrane]
Positive regulators: LOC106764779 [nucleoplasm]

Reaction 6: Bacterial recognition by LYP6 step3:activation of Rac1 by LYP6:phospho-CERK1:RacGEF1
Reaction: GTP [cytosol] + Rac1GTPase:GDP [plasma membrane] => GDP [cytosol] + Rac1GTPase:GTP [plasma membrane]
Catalyst: peptidoglycan:LYP6:phospho-CERK1:RacGEF1: [plasma membrane], GTP-dependent protein kinase activity (EC 2.7.11)
Where:
  peptidoglycan:LYP6:phospho-CERK1:RacGEF1: = complex of peptidoglycan:LYP6, Homologues of phosphorylated-CERK1, Ghost homologue of RacGEF1
  peptidoglycan:LYP6 = complex of Ghost homologue of LYP6, Peptidoglycan (from bacterial pathogen)
Leads to: step 7

Reaction 7: RBOHB generate superoxide in plasma membrane in response to biotic stress
Reaction: O2 + NADPH => NADP+ + H+ + O2.-
Takes place in: cytosol
Catalyst: Homologues of phosphorylated-RBOHB [plasma membrane], oxidoreductase activity, acting on NAD(P)H (EC 1.6)
Where:
  O2.- = superoxide
  Homologues of phosphorylated-RBOHB = any of phospho-phosphorylated-RBOHB (LOC106775899), phospho-phosphorylated-RBOHB (LOC106772356)
  phospho-phosphorylated-RBOHB (LOC106775899): with phosphorylated residue
  phospho-phosphorylated-RBOHB (LOC106772356): with phosphorylated residue

Reaction 8: phosphorylation of SPL11
Reaction: Homologues of SPL11 => Homologues of phosphorylated-SPL11
Takes place in: nucleoplasm
Catalyst: LOC106764779, protein kinase activity
Where:
  Homologues of SPL11 = any of SPL11 (LOC106756252), SPL11 (LOC106759507)
  Homologues of phosphorylated-SPL11 = any of phospho-phosphorylated-SPL11 (LOC106756252), phospho-phosphorylated-SPL11 (LOC106759507)
  phospho-phosphorylated-SPL11 (LOC106756252): with phosphorylated residue
  phospho-phosphorylated-SPL11 (LOC106759507): with phosphorylated residue

Reaction 9: ubiquitination of SPIN6
Reaction: LOC106764779 => LOC106764779 {ubiquitinylated lysine}
Takes place in: nucleoplasm
Catalyst: Homologues of phosphorylated-SPL11, ubiquitin-ubiquitin ligase activity

Reaction 10: Superoxide dismutase cytosol
Reaction: H+ + O2.- => O2 + H2O2
Takes place in: cytosol
Catalyst: LOC106775777, superoxide dismutase copper chaperone activity
Follows, from another pathway: RBOHs generate superoxide from oxygen in plasma membrane
Leads on, in another pathway, to: Catalase cytosol

Participating genes (10): LOC106756252, LOC106759507, LOC106764358, LOC106764779, LOC106768898, LOC106771278, LOC106772356, LOC106774891, LOC106775777, LOC106775899

These steps make up the pathway: Recognition of fungal and bacterial pathogens and immunity response
Plant Reactome R-VRA-9611432; GO: response to stress (GO:0006950)

Parent pathway: Responses to stimuli: biotic stimuli and stresses